Entner-Doudoroff pathway in Celeribacter indicus

Class: Carbohydrate metabolism. Proteins placed by automatic annotation (unreviewed entries).

Member: phosphogluconate dehydratase (EC 4.2.1.12). Genes: edd (P73_2938, A0A0B5DWB6)
  6-phospho-D-gluconate = 2-dehydro-3-deoxy-6-phospho-D-gluconate + H2O [RHEA:17277]
